AGORA2 Paeniclostridium sordellii UMC178: Glutamate metabolism
Organism: Paeniclostridium sordellii UMC178
8 reactions and 14 genes.
Reactions are grouped by the subsystem they have in other AGORA2 strains.

1. glutamate racemase, EC 5.1.1.3
   D-Glutamate <-> L-glutamate  (cytoplasm)
   Genes: Paeniclostridium_sordellii_UMC178__.RAST.CDS.3427

2. L-Alanine Transaminase, EC 2.6.1.2
   2-Oxoglutarate + L-alanine <-> L-glutamate + Pyruvate  (cytoplasm)

3. Glutamine Synthetase, EC 6.3.1.2
   ATP + L-glutamate + Ammonium -> ADP + L-glutamine + H+ + phosphate  (cytoplasm)
   Genes: Paeniclostridium_sordellii_UMC178__.RAST.CDS.2298

4. glutaminase, EC 1.4.1.13, 1.4.7.1, 3.5.1.2, 3.5.1.38, 4.3.3.6, 6.3.4.2, 6.3.5.2, 6.3.5.4, 6.3.5.5
   L-glutamine + H2O -> L-glutamate + Ammonium  (cytoplasm)
   Genes: Paeniclostridium_sordellii_UMC178__.RAST.CDS.2986 or Paeniclostridium_sordellii_UMC178__.RAST.CDS.1659

5. Glutamate Decarboxylase, EC 4.1.1.15
   L-glutamate + H+ -> 4-Aminobutanoate + CO2  (cytoplasm)
   Genes: Paeniclostridium_sordellii_UMC178__.RAST.CDS.2237 or Paeniclostridium_sordellii_UMC178__.RAST.CDS.2782 or Paeniclostridium_sordellii_UMC178__.RAST.CDS.1823 or Paeniclostridium_sordellii_UMC178__.RAST.CDS.1825 or Paeniclostridium_sordellii_UMC178__.RAST.CDS.2239 or Paeniclostridium_sordellii_UMC178__.RAST.CDS.2764 or Paeniclostridium_sordellii_UMC178__.RAST.CDS.2241

6. glutamate dehydrogenase (NAD), EC 1.4.1.4
   L-glutamate + H2O + NAD+ -> 2-Oxoglutarate + H+ + NADH + Ammonium  (cytoplasm)
   Genes: Paeniclostridium_sordellii_UMC178__.RAST.CDS.3152

7. L-Glutamate:NADP+ oxidoreductase (transaminating), EC 1.4.1.13
   2 L-glutamate + NADP+ <-> 2-Oxoglutarate + L-glutamine + H+ + NADPH  (cytoplasm)
   Genes: Paeniclostridium_sordellii_UMC178__.RAST.CDS.3238 and Paeniclostridium_sordellii_UMC178__.RAST.CDS.2286

8. 1-pyrroline-5-carboxylate dehydrogenase, EC 1.5.1.12
   1-Pyrroline-5-carboxylate + 2 H2O + NAD+ -> L-glutamate + H+ + NADH  (cytoplasm)

Genes: Paeniclostridium_sordellii_UMC178__.RAST.CDS.2298, Paeniclostridium_sordellii_UMC178__.RAST.CDS.2237, Paeniclostridium_sordellii_UMC178__.RAST.CDS.2782, Paeniclostridium_sordellii_UMC178__.RAST.CDS.1823, Paeniclostridium_sordellii_UMC178__.RAST.CDS.1825, Paeniclostridium_sordellii_UMC178__.RAST.CDS.2239, Paeniclostridium_sordellii_UMC178__.RAST.CDS.2764, Paeniclostridium_sordellii_UMC178__.RAST.CDS.2241, Paeniclostridium_sordellii_UMC178__.RAST.CDS.3152, Paeniclostridium_sordellii_UMC178__.RAST.CDS.2986, Paeniclostridium_sordellii_UMC178__.RAST.CDS.1659, Paeniclostridium_sordellii_UMC178__.RAST.CDS.3238, Paeniclostridium_sordellii_UMC178__.RAST.CDS.2286, Paeniclostridium_sordellii_UMC178__.RAST.CDS.3427